Protein biosynthesis > ribosome biogenesis > small ribosomal subunit (SSU) > SSU proteome > component RPS30
Medicago truncatula, MapMan bin assignment (PLAZA 5.0)

Identifier: 17.1.3.1.32
Parent bin: Protein biosynthesis > ribosome biogenesis > small ribosomal subunit (SSU) > SSU proteome

Genes assigned to this bin (2):
- Medtr4g100900
- Medtr5g012610
